Organism: Oryza sativa ssp. japonica
Source: MapMan bin assignment (PLAZA 5.0)

Genes assigned to this bin (1):
- LOC4333604 (chlorophyll(ide) b reductase NOL, chloroplastic-like)

MapMan bin: Coenzyme metabolism > chlorophyll metabolism > chlorophyll catabolism > chlorophyll b reductase complex > component NOL
Identifier: 7.13.2.4.2
Parent bin: Coenzyme metabolism > chlorophyll metabolism > chlorophyll catabolism > chlorophyll b reductase complex
